One subsystem of 1891094.4 (emmamglass/ProbioticsAndWomensHealth), a genome-scale metabolic model of Pandoraea fibrosis: 3 reactions and 2 genes.
The model file names no subsystems; reactions are grouped by the subsystem or pathway that their identifiers have in BiGG, VMH, KEGG or MetaCyc, so a group may be only a fragment of its pathway.
Gene identifiers with a prefix, such as sct:SCAT_p0753, appear to be sequence matches in KEGG and can belong to other species.

1. R09307
   (S)-Hemiketal → (S)-4-(3'-acetyl-5'-hydroxy-4'-oxo-1',4'-dihydronapthalen-2'-yl)-3-hydroxybutanoate  (cytosol)
   Genes: sct:SCAT_p0753

2. R09308, EC 4.2.1.-
   (S)-Hemiketal → (S)-DNPA + H2O  (cytosol)
   Genes: sct:SCAT_p0753

3. R09354
   Plicamycin → 4'-keto-mithramycin + 2 H+  (cytosol)
   Genes: ag:CAK50787

Subsystem: Biosynthesis of type II polyketide products